MapMan bin: Cell wall organisation > lignin
Species: Sorghum bicolor
Database: MapMan bin assignment (PLAZA 5.0)
Identifier: 21.6
Parent bin: Cell wall organisation
Child terms with annotated genes: Cell wall organisation > lignin > monolignol biosynthesis (29); Cell wall organisation > lignin > monolignol conjugation and polymerization (13); Cell wall organisation > lignin > monolignol glycosylation and deglycosylation (10)

Cell wall organisation > lignin > monolignol biosynthesis (29):
LOC8077255, LOC8077848, LOC8079406, LOC8063763, LOC8056422, LOC8070884, LOC8076207, LOC8068503, LOC8063428, LOC8067017, LOC8075889, LOC8067084, LOC8075181, Sobic.007G218500, LOC8067085, LOC8065856, LOC8056423, LOC8081976, LOC8057875, LOC8055908, LOC8055220, LOC8077042, LOC8054226, LOC8059672, LOC8086393,
LOC8082405, LOC110434683, LOC8069622, LOC8057164

Cell wall organisation > lignin > monolignol conjugation and polymerization (13):
LOC8058891, LOC8060080, LOC8060081, LOC8061767, LOC8061769, LOC8068196, LOC8073988, LOC8074499, LOC8074985, LOC8081510, LOC8084763, LOC8085825, LOC8085826

Cell wall organisation > lignin > monolignol glycosylation and deglycosylation (10):
LOC8064478, LOC8064479, LOC8064482, LOC8064483, LOC8064485, LOC8064486, LOC8064487, LOC8064488, LOC8075927, LOC8075928
